A KEGG organism pathway
Organism: Solanum pennellii (Eukaryotes > Plants > Eudicots > Nightshade family)
Projected from a reference pathway through KEGG orthologs, so not all of it need apply to this organism.

Reaction sequence 1 (genes listed for only part of it)
Step 1: Glycine + NAD+ => ADP-5-ethyl-4-methylthiazole-2-carboxylate. NAD+ + Glycine + [Protein]-L-cysteine <=> ADP-5-ethyl-4-methylthiazole-2-carboxylate + Nicotinamide + [Protein]-dehydroalanine + 3 H2O (R10685, EC 2.4.2.60). Catalysed by cysteine-dependent adenosine diphosphate thiazole synthase: 107025837.
Step 2: ADP-5-ethyl-4-methylthiazole-2-carboxylate => 2-(2-Carboxy-4-methylthiazol-5-yl)ethyl phosphate. Reaction R10711. No gene is listed for this step.
Step 3: New starting compound: Aminoimidazole ribotide => 4-Amino-2-methyl-5-(phosphooxymethyl)pyrimidine. Aminoimidazole ribotide + S-Adenosyl-L-methionine <=> 4-Amino-2-methyl-5-(phosphooxymethyl)pyrimidine + 5'-Deoxyadenosine + L-Methionine + Formate + CO (R03472, EC 4.1.99.17). Catalysed by phosphomethylpyrimidine synthase: 107023073.
Step 4: 4-Amino-2-methyl-5-(phosphooxymethyl)pyrimidine => 4-Amino-5-hydroxymethyl-2-methylpyrimidine diphosphate. ATP + 4-Amino-2-methyl-5-(phosphooxymethyl)pyrimidine <=> ADP + 4-Amino-5-hydroxymethyl-2-methylpyrimidine diphosphate (R04509, EC 2.7.4.7). Catalysed by hydroxymethylpyrimidine kinase / phosphomethylpyrimidine kinase / thiamine-phosphate diphosphorylase: 107007530.
Step 5: 4-Amino-5-hydroxymethyl-2-methylpyrimidine diphosphate + 2-(2-Carboxy-4-methylthiazol-5-yl)ethyl phosphate => Thiamin monophosphate. 4-Amino-5-hydroxymethyl-2-methylpyrimidine diphosphate + 2-(2-Carboxy-4-methylthiazol-5-yl)ethyl phosphate <=> Thiamin monophosphate + Diphosphate + CO2 (R10712, EC 2.5.1.3). Catalysed by hydroxymethylpyrimidine kinase / phosphomethylpyrimidine kinase / thiamine-phosphate diphosphorylase: 107007530.
Step 6: Thiamin monophosphate => Thiamine. Thiamin monophosphate + H2O <=> Thiamine + Orthophosphate (R02135, EC 3.1.3.100). Catalysed by ribosome biogenesis GTPase / thiamine phosphate phosphatase: 107020933; thiamine phosphate phosphatase / amino-HMP aminohydrolase: 107018403, 107020075, 107031166.
Step 7: Thiamine => Thiamin diphosphate. ATP + Thiamine <=> AMP + Thiamin diphosphate (R00619, EC 2.7.6.2). Catalysed by thiamine pyrophosphokinase: 107029440.

Reaction sequence 2
Step 1: 5-(2-Hydroxyethyl)-4-methylthiazole => 4-Methyl-5-(2-phosphooxyethyl)thiazole. ATP + 5-(2-Hydroxyethyl)-4-methylthiazole <=> ADP + 4-Methyl-5-(2-phosphooxyethyl)thiazole (R04448, EC 2.7.1.50). Catalysed by hydroxyethylthiazole kinase: 107020423.
Step 2: New starting compound: 4-Amino-5-hydroxymethyl-2-methylpyrimidine => 4-Amino-2-methyl-5-(phosphooxymethyl)pyrimidine. ATP + 4-Amino-5-hydroxymethyl-2-methylpyrimidine <=> ADP + 4-Amino-2-methyl-5-(phosphooxymethyl)pyrimidine (R03471, EC 2.7.1.49). Catalysed by hydroxymethylpyrimidine kinase / phosphomethylpyrimidine kinase / thiamine-phosphate diphosphorylase: 107007530.
Step 3: 4-Amino-2-methyl-5-(phosphooxymethyl)pyrimidine => 4-Amino-5-hydroxymethyl-2-methylpyrimidine diphosphate. Reaction R04509 (107007530), as in step 4 of reaction sequence 1.
Step 4: 4-Amino-5-hydroxymethyl-2-methylpyrimidine diphosphate + 4-Methyl-5-(2-phosphooxyethyl)thiazole => Thiamin monophosphate. 4-Amino-5-hydroxymethyl-2-methylpyrimidine diphosphate + 4-Methyl-5-(2-phosphooxyethyl)thiazole <=> Diphosphate + Thiamin monophosphate (R03223, EC 2.5.1.3). Catalysed by hydroxymethylpyrimidine kinase / phosphomethylpyrimidine kinase / thiamine-phosphate diphosphorylase: 107007530.

Further reactions
- Thiamin diphosphate => Thiamin monophosphate. Thiamin diphosphate + H2O <=> Thiamin monophosphate + Orthophosphate (R00615, EC 3.6.1.15, 3.6.1.-). Catalysed by nucleoside-triphosphatase: 107012704; ribosome biogenesis GTPase / thiamine phosphate phosphatase: 107020933.
- Thiamin diphosphate => Thiamin triphosphate. Thiamin diphosphate + ADP <=> Thiamin triphosphate + AMP (R11319, EC 2.7.4.3). Catalysed by adenylate kinase: 107004912, 107007230, 107011339, 107014451, 107014582, 107018108, 107018682, 107023112, 107031645.
- N-Formyl-4-amino-5-aminomethyl-2-methylpyrimidine => 4-Amino-5-aminomethyl-2-methylpyrimidine. N-Formyl-4-amino-5-aminomethyl-2-methylpyrimidine + H2O <=> 4-Amino-5-aminomethyl-2-methylpyrimidine + Formate (R11313, EC 3.5.1.-). Catalysed by formylaminopyrimidine deformylase / aminopyrimidine aminohydrolase: 107003378, 107004327.
- 4-Amino-5-aminomethyl-2-methylpyrimidine => 4-Amino-5-hydroxymethyl-2-methylpyrimidine. 4-Amino-5-aminomethyl-2-methylpyrimidine + H2O <=> 4-Amino-5-hydroxymethyl-2-methylpyrimidine + Ammonia (R09993, EC 3.5.99.-). Catalysed by formylaminopyrimidine deformylase / aminopyrimidine aminohydrolase: 107003378, 107004327; thiamine phosphate phosphatase / amino-HMP aminohydrolase: 107018403, 107020075, 107031166.
- D-Glyceraldehyde 3-phosphate + Pyruvate => 1-Deoxy-D-xylulose 5-phosphate. Pyruvate + D-Glyceraldehyde 3-phosphate <=> 1-Deoxy-D-xylulose 5-phosphate + CO2 (R05636, EC 2.2.1.7). Catalysed by 1-deoxy-D-xylulose-5-phosphate synthase: 107003373, 107004978, 107029022.
- [Enzyme]-cysteine + L-Cysteine => [Enzyme]-S-sulfanylcysteine. [Enzyme]-cysteine + L-Cysteine <=> [Enzyme]-S-sulfanylcysteine + L-Alanine (R07460, EC 2.8.1.7). Catalysed by cysteine desulfurase: 107011670.

The pathway described above: Thiamine metabolism - Solanum pennellii
KEGG pathway spen00730
Class: Metabolism > Metabolism of cofactors and vitamins

Modules complete in this genome
- Thiamine biosynthesis, plants, AIR (+ NAD+) => TMP/thiamine/TPP (M00897)
- Thiamine salvage pathway, HMP/HET => TMP (M00899)
